Triacylglycerol biosynthesis in Puccinia graminis f. sp. tritici

Class: Glycerolipid metabolism. Proteins placed by automatic annotation (unreviewed entries).

Member: diacylglycerol O-acyltransferase (EC 2.3.1.20). Genes: DGA1_2 (PGT21_022506, A0A5B0QIZ9), DGA1_1 (PGT21_021403, A0A5B0S2V0)
  an acyl-CoA + a 1,2-diacyl-sn-glycerol = a triacyl-sn-glycerol + CoA [RHEA:10868]
